Citrate cycle (TCA cycle) - Anopheles moucheti
KEGG pathway amou00020
Organism: Anopheles moucheti (Eukaryotes > Animals > Insects > Diptera)
The steps and any description are KEGG's general ones. This genome's genes are matched to them by orthology.
Class: Metabolism > Carbohydrate metabolism

The citrate cycle (TCA cycle, Krebs cycle) is an important aerobic pathway for the final steps of the oxidation of carbohydrates and fatty acids. The cycle starts with acetyl-CoA, the activated form of acetate, derived from glycolysis and pyruvate oxidation for carbohydrates and from beta oxidation of fatty acids. The two-carbon acetyl group in acetyl-CoA is transferred to the four-carbon compound of oxaloacetate to form the six-carbon compound of citrate. In a series of reactions two carbons in citrate are oxidized to CO2 and the reaction pathway supplies NADH for use in the oxidative phosphorylation and other metabolic processes. The pathway also supplies important precursor metabolites including 2-oxoglutarate. At the end of the cycle the remaining four-carbon part is transformed back to oxaloacetate. According to the genome sequence data, many organisms seem to lack genes for the full cycle, but contain genes for specific segments.

## Citrate cycle, first carbon oxidation, oxaloacetate => 2-oxoglutarate (module M00010, complete in this genome)
1) Oxaloacetate + Acetyl-CoA <=> Citrate. Citrate + CoA <=> Acetyl-CoA + H2O + Oxaloacetate (R00351, EC 2.3.3.1). Catalysed by citrate synthase: kdn (128306832).
2) Citrate <=> Isocitrate. Citrate <=> cis-Aconitate + H2O (R01325, EC 4.2.1.3). Catalysed by aconitate hydratase: 128303520, 128305925. Then: Isocitrate <=> cis-Aconitate + H2O (R01900, EC 4.2.1.3). Catalysed by aconitate hydratase: 128303520, 128305925. Alternatively: Citrate <=> Isocitrate (R01324, EC 4.2.1.3). Catalysed by aconitate hydratase: 128303520, 128305925.
3) Isocitrate => 2-Oxoglutarate. Isocitrate + NADP+ <=> Oxalosuccinate + NADPH + H+ (R01899, EC 1.1.1.42). Catalysed by isocitrate dehydrogenase: 128298800, Idh (128302210). Then: Oxalosuccinate <=> 2-Oxoglutarate + CO2 (R00268, EC 1.1.1.42). Catalysed by isocitrate dehydrogenase: 128298800, Idh. Alternatively: Isocitrate + NADP+ <=> 2-Oxoglutarate + CO2 + NADPH + H+ (R00267, EC 1.1.1.42). Catalysed by isocitrate dehydrogenase: 128298800, Idh. Alternatively: Isocitrate + NAD+ <=> 2-Oxoglutarate + CO2 + NADH + H+ (R00709, EC 1.1.1.41). Catalysed by isocitrate dehydrogenase (NAD+): Idh3b (128300559), Idh3a (128310261), Idh3g (128310417).

## Pyruvate oxidation, pyruvate => acetyl-CoA (module M00307, complete in this genome)
1) Pyruvate + Thiamin diphosphate => 2-(alpha-Hydroxyethyl)thiamine diphosphate. Pyruvate + Thiamin diphosphate <=> 2-(alpha-Hydroxyethyl)thiamine diphosphate + CO2 (R00014, EC 1.2.4.1). Catalysed by pyruvate dehydrogenase E1 component subunit alpha: 128299544, 128300505; pyruvate dehydrogenase E1 component subunit beta: Pdhb (128305472).
2) 2-(alpha-Hydroxyethyl)thiamine diphosphate + Enzyme N6-(lipoyl)lysine <=> [Dihydrolipoyllysine-residue acetyltransferase] S-acetyldihydrolipoyllysine + Thiamin diphosphate (R03270, EC 1.2.4.1). Catalysed by pyruvate dehydrogenase E1 component subunit alpha: 128299544, 128300505; pyruvate dehydrogenase E1 component subunit beta: Pdhb.
3) [Dihydrolipoyllysine-residue acetyltransferase] S-acetyldihydrolipoyllysine <=> Acetyl-CoA + Enzyme N6-(dihydrolipoyl)lysine. Acetyl-CoA + Enzyme N6-(dihydrolipoyl)lysine <=> CoA + [Dihydrolipoyllysine-residue acetyltransferase] S-acetyldihydrolipoyllysine (R02569, EC 2.3.1.12). Catalysed by pyruvate dehydrogenase E2 component (dihydrolipoyllysine-residue acetyltransferase): muc (128302097).
  Alternative to steps 1-3: Pyruvate => Acetyl-CoA. Pyruvate + CoA + NAD+ <=> Acetyl-CoA + CO2 + NADH + H+ (R00209, EC 1.2.1.104). Catalysed by pyruvate dehydrogenase E1 component subunit alpha: 128299544, 128300505; pyruvate dehydrogenase E1 component subunit beta: Pdhb; dihydrolipoyl dehydrogenase: 128299495; pyruvate dehydrogenase E2 component (dihydrolipoyllysine-residue acetyltransferase): muc.
4) Enzyme N6-(dihydrolipoyl)lysine <=> Enzyme N6-(lipoyl)lysine. Enzyme N6-(dihydrolipoyl)lysine + NAD+ <=> Enzyme N6-(lipoyl)lysine + NADH + H+ (R07618, EC 1.8.1.4). Catalysed by dihydrolipoyl dehydrogenase: 128299495.

## Citrate cycle (TCA cycle, Krebs cycle) (module M00009, partly present)
1) Acetyl-CoA + Oxaloacetate <=> Citrate. Reaction R00351 (kdn), as in step 1 of module M00010.
2) Citrate <=> Isocitrate. Reaction R01325 (128303520, 128305925), as in step 2 of module M00010. Then: Reaction R01900 (128303520, 128305925), as in step 2 of module M00010. Alternatively: Reaction R01324 (128303520, 128305925), as in step 2 of module M00010.
3) Isocitrate => 2-Oxoglutarate. Reaction R01899 (128298800, Idh), as in step 3 of module M00010. Then: Reaction R00268 (128298800, Idh), as in step 3 of module M00010. Alternatively: Reaction R00267 (128298800, Idh), as in step 3 of module M00010. Alternatively: Reaction R00709 (Idh3b, Idh3a, Idh3g), as in step 3 of module M00010.
4) 2-Oxoglutarate + Enzyme N6-(lipoyl)lysine => [Dihydrolipoyllysine-residue succinyltransferase] S-succinyldihydrolipoyllysine. 2-Oxoglutarate + Thiamin diphosphate <=> 3-Carboxy-1-hydroxypropyl-ThPP + CO2 (R00621, EC 1.2.4.2). Catalysed by 2-oxoglutarate dehydrogenase E1 component: Nc73EF (128305198). Then: 3-Carboxy-1-hydroxypropyl-ThPP + Enzyme N6-(lipoyl)lysine <=> [Dihydrolipoyllysine-residue succinyltransferase] S-succinyldihydrolipoyllysine + Thiamin diphosphate (R03316, EC 1.2.4.2). Catalysed by 2-oxoglutarate dehydrogenase E1 component: Nc73EF. Alternatively: 2-Oxoglutarate + Enzyme N6-(lipoyl)lysine <=> [Dihydrolipoyllysine-residue succinyltransferase] S-succinyldihydrolipoyllysine + CO2 (R01700, EC 1.2.4.2). Catalysed by 2-oxoglutarate dehydrogenase E1 component: Nc73EF.
5) [Dihydrolipoyllysine-residue succinyltransferase] S-succinyldihydrolipoyllysine <=> Succinyl-CoA + Enzyme N6-(dihydrolipoyl)lysine. Succinyl-CoA + Enzyme N6-(dihydrolipoyl)lysine <=> CoA + [Dihydrolipoyllysine-residue succinyltransferase] S-succinyldihydrolipoyllysine (R02570, EC 2.3.1.61). Catalysed by 2-oxoglutarate dehydrogenase E2 component (dihydrolipoamide succinyltransferase): 128302286.
6) Enzyme N6-(dihydrolipoyl)lysine <=> Enzyme N6-(lipoyl)lysine. Reaction R07618 (128299495), as in step 4 of module M00307.
7) Succinyl-CoA <=> Succinate. GTP + Succinate + CoA <=> GDP + Orthophosphate + Succinyl-CoA (R00432, EC 6.2.1.4). Catalysed by succinyl-CoA synthetase alpha subunit: Scsalpha1 (128309211); succinyl-CoA synthetase beta subunit: ScsbetaG (128296815), ScsbetaA (128305786). Alternatively: ITP + Succinate + CoA <=> IDP + Orthophosphate + Succinyl-CoA (R00727, EC 6.2.1.4). Catalysed by succinyl-CoA synthetase alpha subunit: Scsalpha1; succinyl-CoA synthetase beta subunit: ScsbetaG, ScsbetaA.
8) Succinate <=> Fumarate. Quinone + Succinate <=> Hydroquinone + Fumarate (R02164, EC 1.3.5.1). Catalysed by succinate dehydrogenase (ubiquinone) flavoprotein subunit: SdhA (128296687); succinate dehydrogenase (ubiquinone) iron-sulfur subunit: SdhB (128301071); succinate dehydrogenase (ubiquinone) cytochrome b560 subunit: 128297013; succinate dehydrogenase (ubiquinone) membrane anchor subunit: SdhD (128306649).
9) Fumarate <=> (S)-Malate. Reaction R01082. No gene is listed for this step.
10) (S)-Malate <=> Oxaloacetate. (S)-Malate + NAD+ <=> Oxaloacetate + NADH + H+ (R00342, EC 1.1.1.37). Catalysed by malate dehydrogenase: Mdh1 (128304706).

## Further reactions
  Acetyl-CoA + Oxaloacetate <=> Citrate. ATP + Citrate + CoA <=> ADP + Orthophosphate + Acetyl-CoA + Oxaloacetate (R00352, EC 2.3.3.8). Catalysed by ATP citrate (pro-S)-lyase: ATPCL (128301264).
  Oxaloacetate => Phosphoenolpyruvate. GTP + Oxaloacetate <=> GDP + Phosphoenolpyruvate + CO2 (R00431, EC 4.1.1.32). Catalysed by phosphoenolpyruvate carboxykinase (GTP): Pepck1 (128299140).
  Oxaloacetate => Phosphoenolpyruvate. ITP + Oxaloacetate <=> IDP + Phosphoenolpyruvate + CO2 (R00726, EC 4.1.1.32). Catalysed by phosphoenolpyruvate carboxykinase (GTP): Pepck1.
  Pyruvate => Oxaloacetate. ATP + Pyruvate + HCO3- <=> ADP + Orthophosphate + Oxaloacetate (R00344, EC 6.4.1.1). Catalysed by pyruvate carboxylase: PCB (128305687).

## Compounds on the reference map, across all species
Pyruvate; Acetyl-CoA; 2-Oxoglutarate; Oxaloacetate; Succinate; Thiamin diphosphate; Phosphoenolpyruvate; Succinyl-CoA; Fumarate; (S)-Malate; Citrate; Isocitrate; cis-Aconitate; 2-(alpha-Hydroxyethyl)thiamine diphosphate; Oxalosuccinate; 3-Carboxy-1-hydroxypropyl-ThPP; Enzyme N6-(lipoyl)lysine; Enzyme N6-(dihydrolipoyl)lysine; [Dihydrolipoyllysine-residue succinyltransferase] S-succinyldihydrolipoyllysine; [Dihydrolipoyllysine-residue acetyltransferase] S-acetyldihydrolipoyllysine

## Modules complete in this genome
  Citrate cycle, first carbon oxidation, oxaloacetate => 2-oxoglutarate (M00010)
  Gluconeogenesis, oxaloacetate => fructose-6P (M00003)
  Pyruvate oxidation, pyruvate => acetyl-CoA (M00307)

## Related pathways
  Glycolysis / Gluconeogenesis; Ascorbate and aldarate metabolism; Fatty acid biosynthesis; Fatty acid elongation; Fatty acid degradation; Oxidative phosphorylation; Arginine biosynthesis; Alanine, aspartate and glutamate metabolism; Valine, leucine and isoleucine degradation; Tyrosine metabolism; D-Amino acid metabolism; Glyoxylate and dicarboxylate metabolism
